L-proline degradation into L-glutamate in Ascochyta lentis

Class: Amino-acid degradation. Proteins placed by automatic annotation (unreviewed entries).

Sub-pathway: L-glutamate from L-proline
Step 2 of 2: L-glutamate gamma-semialdehyde dehydrogenase (EC 1.2.1.88). Genes: EKO04_005950 (A0A8H7J3H6), EKO04_003788 (A0A8H7J8H5)
  L-glutamate 5-semialdehyde + NAD(+) + H2O = L-glutamate + NADH + 2 H(+) [RHEA:30235]
